# Endocrine resistance - Dasypus novemcinctus (nine-banded armadillo)
KEGG pathway dnm01522
Organism: Dasypus novemcinctus (nine-banded armadillo) (Eukaryotes > Animals > Mammals > other Eutheria)
The steps and any description are KEGG's general ones. This genome's genes are matched to them by orthology.
Class: Human Diseases > Drug resistance: antineoplastic

[Interactions and regulation (reference wiring, genes placed by orthology)]
* Endoxifen inhibits ESR1/ESR2.
* Fulvestrant (JAN/USP/INN) inhibits ESR1/ESR2.
* Estradiol-17beta has lost its interaction with ESR1/ESR2.
* ESR1/ESR2 binds NCOA3 group (NCOA3, MED1, CARM1, 101443045 [CARM1]).
* 101428152 [GNAS] activates SRC and ADCY1 group (ADCY1, ADCY3, ADCY4, ADCY5, ADCY6, ADCY7, ADCY8, ADCY9).
* SRC activates MMP2/MMP9.
* MMP2/MMP9 activates HBEGF.
* HBEGF activates HBEGF.
* HBEGF activates EGFR.
* EGFR activates SHC1 group (SHC1, SHC2, SHC3, SHC4) and PIK3CB group (PIK3CB, PIK3CD, PIK3CA, PIK3R3, PIK3R2, PIK3R1).
* SHC1 group activates GRB2.
* GRB2 activates SOS2.
* SOS2 activates HRAS group (HRAS, KRAS, NRAS, 101414240 [NRAS]).
* HRAS group activates ARAF/BRAF/RAF1.
* ARAF/BRAF/RAF1 activates MAP2K1/MAP2K2 by phosphorylation.
* MAP2K1/MAP2K2 activates MAPK1/MAPK3 by phosphorylation.
* MAPK1/MAPK3 activates JUN and FOS by phosphorylation.
* PIK3CB group indirectly activates AKT2/AKT3/AKT1.
* AKT2/AKT3/AKT1 indirectly activates MTOR.
* MTOR activates RPS6KB2/RPS6KB1.
* RPS6KB2/RPS6KB1 activates NCOA3 group, ESR1/ESR2 and FOS/JUN/SP1 by phosphorylation.
* NCOA3 group binds FOS/JUN/SP1.
* ADCY1 group activates 3',5'-Cyclic AMP.
* 3',5'-Cyclic AMP activates PRKACB/PRKACA/101413809 [PKA].
* PRKACB/PRKACA/101413809 [PKA] inhibits ARAF/BRAF/RAF1 by phosphorylation.
* PRKACB/PRKACA/101413809 [PKA] activates ESR1/ESR2, NCOA3 group, FOS/JUN/SP1 and RPS6KB2/RPS6KB1 by phosphorylation.
* ESR1/ESR2 binds NCOR1.
* IGF1 activates IGF1R.
* IGF1R activates SHC1 group and PIK3CB group.
* ERBB2 activates SHC1 group and PIK3CB group.
* PTK2 binds SRC.
* PTK2 activates PIK3CB group.
* NCOA3 group binds SRC.
* SRC activates ESR1/ESR2, NCOA3 group and FOS/JUN/SP1 by phosphorylation.
* MAPK12 group (MAPK12, MAPK11, MAPK14, MAPK13) activates ESR1/ESR2, NCOA3 group and FOS/JUN/SP1 by phosphorylation.
* JAG1/JAG2 activates NOTCH1/NOTCH2/NOTCH4.
* BCL2 inhibits BAX, BAD and BIK.
* MAPK10/MAPK8/MAPK9 activates ESR1/ESR2, NCOA3 group and FOS/JUN/SP1 by phosphorylation.
* MDM2 inhibits TP53.
* TP53 activates 101423556 [CDKN2A], CDKN2C, CDKN1A and CDKN1B.
* CDKN1A inhibits CDK4.
* CDK4 inhibits RB1.
* RB1 inhibits E2F2/E2F3.
* 101423556 [CDKN2A] inhibits CDK4.
* CDKN1B inhibits CDK4.
* CDKN2C inhibits CDK4.
* CCND1 activates CDK4.
* DLL4/DLL1/DLL3 activates NOTCH1/NOTCH2/NOTCH4.

[Genes]
* PIK3CB (101426945): phosphatidylinositol 4,5-bisphosphate 3-kinase catalytic subunit beta isoform [K00922; EC 2.7.1.153]
* PIK3CD (101443761): phosphatidylinositol 4,5-bisphosphate 3-kinase catalytic subunit delta isoform isoform X1 [K00922; EC 2.7.1.153]
* PIK3CA (101444276): phosphatidylinositol 4,5-bisphosphate 3-kinase catalytic subunit alpha isoform [K00922; EC 2.7.1.153]
* MMP2 (101442293): 72 kDa type IV collagenase [K01398; EC 3.4.24.24]
* MMP9 (101438233): matrix metalloproteinase-9 [K01403; EC 3.4.24.35]
* CDK4 (101416305): cyclin-dependent kinase 4 [K02089; EC 2.7.11.22]
* BAD (101414407): bcl2-associated agonist of cell death [K02158]
* BAX (101432154): apoptosis regulator BAX [K02159]
* BCL2 (101445333): apoptosis regulator Bcl-2 isoform X1 [K02161]
* NOTCH1 (101426255): LOW QUALITY PROTEIN: neurogenic locus notch homolog protein 1 [K02599]
* PIK3R3 (101423744): phosphatidylinositol 3-kinase regulatory subunit gamma [K02649]
* PIK3R2 (101433347): phosphatidylinositol 3-kinase regulatory subunit beta [K02649]
* PIK3R1 (101435351): phosphatidylinositol 3-kinase regulatory subunit alpha isoform X1 [K02649]
* HRAS (101419480): GTPase HRas isoform X1 [K02833]
* SOS2 (101433544): son of sevenless homolog 2 [K03099]
* 101413809: cAMP-dependent protein kinase type 2 [K04345; EC 2.7.11.11]
* PRKACB (101423692): LOW QUALITY PROTEIN: cAMP-dependent protein kinase catalytic subunit beta [K04345; EC 2.7.11.11]
* PRKACA (101445596): uncharacterized protein LOC101445596 [K04345; EC 2.7.11.11]
* EGFR (105746538): epidermal growth factor receptor [K04361; EC 2.7.10.1]
* GRB2 (101422156): growth factor receptor-bound protein 2 [K04364]
* BRAF (101411989): LOW QUALITY PROTEIN: serine/threonine-protein kinase B-raf [K04365; EC 2.7.11.1]
* RAF1 (101421211): RAF proto-oncogene serine/threonine-protein kinase isoform X1 [K04366; EC 2.7.11.1]
* MAP2K1 (101435268): dual specificity mitogen-activated protein kinase kinase 1 isoform X1 [K04368; EC 2.7.12.2]
* MAP2K2 (101420546): mitogen-activated protein kinase kinase 2 [K04369; EC 2.7.12.2]
* MAPK1 (101430570): mitogen-activated protein kinase 1 [K04371; EC 2.7.11.24]
* MAPK3 (101435742): mitogen-activated protein kinase 3 [K04371; EC 2.7.11.24]
* FOS (101431782): proto-oncogene c-Fos [K04379]
* MAPK10 (101416102): mitogen-activated protein kinase 10 isoform X1 [K04440; EC 2.7.11.24]
* MAPK8 (101421932): mitogen-activated protein kinase 8 isoform X1 [K04440; EC 2.7.11.24]
* MAPK9 (101423710): mitogen-activated protein kinase 9 [K04440; EC 2.7.11.24]
* MAPK12 (101415496): mitogen-activated protein kinase 12 isoform X2 [K04441; EC 2.7.11.24]
* MAPK11 (101416217): mitogen-activated protein kinase 11 isoform X1 [K04441; EC 2.7.11.24]
* MAPK14 (101425795): mitogen-activated protein kinase 14 isoform X1 [K04441; EC 2.7.11.24]
* MAPK13 (101426841): mitogen-activated protein kinase 13 isoform X2 [K04441; EC 2.7.11.24]
* JUN (101412001): transcription factor AP-1 [K04448]
* TP53 (101416069): cellular tumor antigen p53 [K04451]
* AKT2 (101419022): RAC-beta serine/threonine-protein kinase isoform X1 [K04456; EC 2.7.11.1]
* AKT3 (101428799): RAC-gamma serine/threonine-protein kinase isoform X1 [K04456; EC 2.7.11.1]
* AKT1 (101445813): RAC-alpha serine/threonine-protein kinase [K04456; EC 2.7.11.1]
* CCND1 (101420648): G1/S-specific cyclin-D1 [K04503]
* 101428152: guanine nucleotide-binding protein G(s) subunit alpha [K04632]
* NCOR1 (101440444): LOW QUALITY PROTEIN: nuclear receptor corepressor 1 [K04650]
* SP1 (101441960): transcription factor Sp1 isoform X1 [K04684]
* RPS6KB2 (101434210): ribosomal protein S6 kinase beta-2 [K04688; EC 2.7.11.1]
* RPS6KB1 (101439255): ribosomal protein S6 kinase beta-1 isoform X1 [K04688; EC 2.7.11.1]
* ERBB2 (101425577): receptor tyrosine-protein kinase erbB-2 [K05083; EC 2.7.10.1]
* IGF1R (101416767): insulin-like growth factor 1 receptor [K05087; EC 2.7.10.1]
* IGF1 (101440893): insulin-like growth factor I isoform X1 [K05459]
* ABCB11 (101429487): bile salt export pump isoform X1 [K05664]
* 101432644: bile salt export pump isoform X1 [K05664]
* SRC (101426457): proto-oncogene tyrosine-protein kinase Src [K05704; EC 2.7.10.2]
* PTK2 (101420176): focal adhesion kinase 1 isoform X1 [K05725; EC 2.7.10.2]
* CARM1 (101415594): histone-arginine methyltransferase CARM1 [K05931; EC 2.1.1.319]
* 101443045: histone-arginine methyltransferase CARM1-like [K05931; EC 2.1.1.319]
* DLL4 (101427911): delta [K06051]
* DLL1 (101436535): delta [K06051]
* DLL3 (101440620): delta [K06051]
* JAG1 (101446816): protein jagged-1 [K06052]
* SHC1 (101438260): SHC-transforming protein 1 [K06279]
* RB1 (101441708): LOW QUALITY PROTEIN: retinoblastoma-associated protein [K06618]
* E2F3 (101421795): transcription factor E2F3 [K06620]
* 101423556: cyclin-dependent kinase inhibitor 2A [K06621]
* CDKN2C (101418445): cyclin-dependent kinase 4 inhibitor C [K06622]
* CDKN1B (101424995): cyclin-dependent kinase inhibitor 1B [K06624]
* CDKN1A (101423941): cyclin-dependent kinase inhibitor 1 [K06625]
* MDM2 (101418463): E3 ubiquitin-protein ligase Mdm2 isoform X1 [K06643; EC 2.3.2.27]
* MTOR (101434069): LOW QUALITY PROTEIN: serine/threonine-protein kinase mTOR [K07203; EC 2.7.11.1]
* KRAS (101412233): GTPase KRas isoform X4 [K07827]
* 101414240: LOW QUALITY PROTEIN: GTPase NRas-like [K07828]
* NRAS (101430817): GTPase NRas [K07828]
* ADCY1 (101411559): adenylate cyclase type 1 [K08041; EC 4.6.1.1]
* ADCY3 (101411573): adenylate cyclase type 3 [K08043; EC 4.6.1.1]
* ADCY4 (101419332): adenylate cyclase type 4 [K08044; EC 4.6.1.1]
* ADCY5 (101417345): adenylate cyclase type 5 [K08045; EC 4.6.1.1]
* ADCY6 (101442950): adenylate cyclase type 6 [K08046; EC 4.6.1.1]
* ADCY7 (101427927): LOW QUALITY PROTEIN: adenylate cyclase type 7 [K08047; EC 4.6.1.1]
* ADCY8 (101422732): adenylate cyclase 8 [K08048; EC 4.6.1.1]
* ADCY9 (101442901): adenylate cyclase type 9 [K08049; EC 4.6.1.1]
* HBEGF (101419059): proheparin-binding EGF-like growth factor [K08523]
* ESR1 (101413338): estrogen receptor isoform X1 [K08550]
* ESR2 (101415986): estrogen receptor beta [K08551]
* ARAF (101419167): serine/threonine-protein kinase A-Raf [K08845; EC 2.7.11.1]
* E2F2 (101414715): transcription factor E2F2 isoform X1 [K09389]
* NCOA3 (101416786): nuclear receptor coactivator 3 isoform X1 [K11256; EC 2.3.1.48]
* MED1 (101425935): mediator of RNA polymerase II transcription subunit 1 [K15144]
* SHC2 (101447321): SHC-transforming protein 2 [K17447]
* SHC3 (101417480): LOW QUALITY PROTEIN: SHC-transforming protein 3 [K17448]
* SHC4 (101422617): SHC-transforming protein 4 [K17449]
* 101415786: cytochrome P450 family 2 subfamily D6 [K17712; EC 1.14.14.1]
* 101440010: cytochrome P450 family 2 subfamily D6 [K17712; EC 1.14.14.1]
* BIK (101431406): Bcl-2-interacting killer [K18452]
* NOTCH2 (101438192): neurogenic locus notch homolog protein 2 [K20994]
* NOTCH4 (101439225): neurogenic locus notch homolog protein 4 [K20996]
* JAG2 (101445434): jagged-2 [K21635]
